Hydrogen sulfide biosynthesis in Pseudomonas syringae pv. coryli

Class: Sulfur metabolism. Proteins placed by automatic annotation (unreviewed entries).

Sub-pathway: sulfite from sulfate
Step 1 of 3: sulfate adenylyltransferase (EC 2.7.7.4). Genes: cysD (ALO75_00639, A0A0P9NTB5), cysN (ALO75_00640, A0A0P9PSM4)
  sulfate + ATP + H(+) = adenosine 5'-phosphosulfate + diphosphate [RHEA:18133]
